Galactose metabolism in Helicobacter jaachi

Class: Carbohydrate metabolism. Proteins placed by automatic annotation (unreviewed entries).

Member: UDP-glucose 4-epimerase (EC 5.1.3.2). Genes: galE (LS71_002525, A0A4U8TG05)
  UDP-alpha-D-glucose = UDP-alpha-D-galactose [RHEA:22168]
